Phospholipid metabolism in Lentilactobacillus hilgardii DSM 20176 = ATCC 8290

Class: Lipid metabolism. Proteins placed by automatic annotation (unreviewed entries).

Member: acyl phosphate:glycerol-3-phosphate acyltransferase (EC 2.3.1.275). Genes: plsY (HMPREF0519_2298, C0XM37)
  an acyl phosphate + sn-glycerol 3-phosphate = a 1-acyl-sn-glycero-3-phosphate + phosphate [RHEA:34075]
Member: phosphate acyltransferase (EC 2.3.1.274). Genes: plsX (HMPREF0519_2315, C0XM54)
  a fatty acyl-[ACP] + phosphate = an acyl phosphate + holo-[ACP] [RHEA:42292]
